A KEGG organism pathway
Organism: Thiomicrospira sp. S5 (Prokaryotes > Bacteria > other Gammaproteobacteria > Thiomicrospira)
Genes are placed on KEGG's reference pathway by orthology. The organism may not use every step.

[Reactions]
Acyl-carrier protein + Long-chain fatty acid <=> Long-chain acyl-[acyl-carrier protein]. ATP + Long-chain fatty acid + Acyl-carrier protein <=> AMP + Diphosphate + Long-chain acyl-[acyl-carrier protein] (R01406, EC 6.2.1.20). Catalysed by acyl-[acyl-carrier-protein]-phospholipid O-acyltransferase / long-chain-fatty-acid--[acyl-carrier-protein] ligase: AYJ59_00150.
Primary alcohol <=> Aldehyde. Primary alcohol + NAD+ <=> Aldehyde + NADH + H+ (R00623, EC 1.1.1.1). Catalysed by S-(hydroxymethyl)glutathione dehydrogenase / alcohol dehydrogenase: AYJ59_07630.
Oxidized rubredoxin => Reduced rubredoxin. 2 Reduced rubredoxin + NAD+ + H+ <=> 2 Oxidized rubredoxin + NADH (R02000, EC 1.18.1.1). Catalysed by rubredoxin---NAD+ reductase: AYJ59_00365.

The pathway described above: Fatty acid degradation - Thiomicrospira sp. S5
KEGG pathway thio00071
Class: Metabolism > Lipid metabolism
